L-lysine degradation via saccharopine pathway in Paramagnetospirillum marisnigri

Class: Amino-acid degradation. Proteins placed by automatic annotation (unreviewed entries).

Sub-pathway: glutaryl-CoA from L-lysine
Step 6 of 6: dihydrolipoyllysine-residue succinyltransferase (EC 2.3.1.61). Genes: A6A04_01635 (A0A178MQ33)
  N(6)-[(R)-dihydrolipoyl]-L-lysyl-[protein] + succinyl-CoA = N(6)-[(R)-S(8)-succinyldihydrolipoyl]-L-lysyl-[protein] + CoA [RHEA:15213]
